beta-Alanine metabolism - Maridesulfovibrio hydrothermalis
KEGG pathway dhy00410
Organism: Maridesulfovibrio hydrothermalis (Prokaryotes > Bacteria > Thermodesulfobacteriota > Maridesulfovibrio)
Genes are placed on KEGG's reference pathway by orthology. The organism may not use every step.
Only part of this genome's gene assignments is listed here.
Class: Metabolism > Metabolism of other amino acids

Reactions:
* beta-Alanine => Pantothenate. ATP + (R)-Pantoate + beta-Alanine <=> AMP + Diphosphate + Pantothenate (R02473, EC 6.3.2.1). Catalysed by pantoate--beta-alanine ligase: panC (DESAM_22897).
* L-Aspartate => beta-Alanine. L-Aspartate <=> beta-Alanine + CO2 (R00489, EC 4.1.1.11, 4.1.1.15). Catalysed by aspartate 1-decarboxylase: panD (DESAM_21986); glutamate decarboxylase: GAD (DESAM_22313).
* 3-Ureidopropionate <=> beta-Alanine. 3-Ureidopropionate + H2O <=> beta-Alanine + CO2 + Ammonia (R00905, EC 3.5.1.6). Catalysed by beta-ureidopropionase / N-carbamoyl-L-amino-acid hydrolase: DESAM_22082.
